Organism: Lotus japonicus
Source: MapMan bin assignment (MapMan store resource 543)

Genes assigned to this bin (1):
- lotjagi3g1v0543700

MapMan bin: Cell division > DNA replication > preinitiation > origin recognition complex > component ORC3
Identifier: 13.1.1.1.3
Parent bin: Cell division > DNA replication > preinitiation > origin recognition complex
